alpha-Linolenic acid metabolism - Polyangium aurulentum
KEGG pathway pauu00592
Organism: Polyangium aurulentum (Prokaryotes > Bacteria > Myxococcota > Polyangium)
Derived from the reference map by orthology, which does not show that the pathway is active here.
Class: Metabolism > Lipid metabolism

Reactions:
3-Oxo-OPC8-CoA => OPC6-CoA. OPC6-CoA + Acetyl-CoA <=> CoA + 3-Oxo-OPC8-CoA (R07891, EC 2.3.1.16). Catalysed by acetyl-CoA acyltransferase: E8A73_002865, E8A73_047660.
3-Oxo-OPC6-CoA => OPC4-CoA. OPC4-CoA + Acetyl-CoA <=> CoA + 3-Oxo-OPC6-CoA (R07895, EC 2.3.1.16). Catalysed by acetyl-CoA acyltransferase: E8A73_002865, E8A73_047660.
3-Oxo-OPC4-CoA => (+)-7-Isojasmonic acid CoA. (+)-7-Isojasmonic acid CoA + Acetyl-CoA <=> CoA + 3-Oxo-OPC4-CoA (R07899, EC 2.3.1.16). Catalysed by acetyl-CoA acyltransferase: E8A73_002865, E8A73_047660.
